EMBL GEMs Salipaludibacillus aurantiacus S9: genome-scale metabolic model of Salipaludibacillus aurantiacus S9
Built automatically with CarveMe from the RefSeq genome (Machado et al. 2018, PMID 30192979).

The model has 1614 reactions, 1124 metabolites and 919 genes. Metabolites by compartment: cytosol 744, extracellular space 199, periplasm 181.
The model file names no subsystems; reactions are grouped by the subsystem or pathway that their identifiers have in BiGG, VMH, KEGG or MetaCyc, so a group may be only a fragment of its pathway.

Subsystems (reactions, genes):
- Exchange and demand reactions: 199, 0
- Transport, Inner Membrane: 121, 59
- Transport: 102, 109
- Cofactor and Prosthetic Group Biosynthesis: 96, 102
- Nucleotide Salvage Pathway: 92, 53
- Cell Envelope Biosynthesis: 83, 42
- Alternate Carbon Metabolism: 79, 76
- Glycerophospholipid metabolism: 78, 18
- Transport, Outer Membrane Porin: 77, 3
- Membrane Lipid Metabolism: 47, 24
- Transport, extracellular: 42, 38
- Inorganic Ion Transport and Metabolism: 27, 11
- Arginine and proline metabolism: 25, 36
- Amino acids and related molecules: 25, 22
- Methionine Metabolism: 23, 18
- Glycolysis / Gluconeogenesis: 23, 33
- Tyrosine, Tryptophan, and Phenylalanine Metabolism: 20, 22
- Valine, leucine, and isoleucine metabolism: 19, 17
- Reactions with no subsystem: 19, 19
- Transport, Outer Membrane: 18, 1
- Purine and Pyrimidine Biosynthesis: 17, 19
- Aromatic Compound degradation: 16, 3
- Carbohydrates and related molecules: 15, 12
- Threonine and Lysine Metabolism: 14, 21
- Nucleotides and nucleic acids: 13, 8
- Oxidative Phosphorylation: 13, 18
- Citric Acid Cycle: 12, 17
- Cysteine Metabolism: 12, 17
- Murein Recycling: 12, 8
- Glycine and Serine Metabolism: 11, 15
- Pentose phosphate pathway: 11, 15
- Murein Biosynthesis: 11, 6
- Folate Metabolism: 10, 11
- Histidine metabolism: 9, 10
- Membrane Metabolism: 9, 1
- Pyruvate metabolism: 8, 8
- Alanine and Aspartate Metabolism: 8, 12
- Nitrogen metabolism: 8, 6
- Anaplerotic Reactions: 8, 8
- Valine, leucine and isoleucine degradation: 7, 9
- 4 hydroxyphenylacetate catabolism: 6, 1
- Lipids: 6, 7
- Vitamins and Cofactor Biosynthesis: 6, 6
- Butanoate metabolism: 6, 6
- Aromatic Compounds Degradation, B Ketoadipate pathway: 5, 3
- Lysine metabolism: 5, 4
- Starch and sucrose metabolism: 5, 5
- Pyrimidine metabolism: 5, 4
- Glutamate metabolism: 5, 7
- TCA cycle: 4, 6
- Purine metabolism: 4, 3
- Methylglyoxal Metabolism: 4, 8
- Sulfur metabolism: 4, 4
- Galactose metabolism: 4, 2
- Glyoxylate and dicarboxylate metabolism: 4, 5
- Central Metabolism: 4, 9
- NAD Metabolism: 4, 4
- Fatty Acid Degradation: 3, 8
- Nucleotide Metabolism: 3, 3
- Amino Acid Metabolism: 3, 4
- Glycerolipid metabolism: 3, 6
- Membrane bioenergetics: 3, 5
- Fatty acid activation: 3, 3
- Energy Metabolism: 3, 11
- Phosphate and sulfur: 3, 1
- Glyoxylate Metabolism: 3, 3
- Glycine, serine, alanine, and threonine metabolism: 3, 2
- PHAs Metabolism: 2, 0
- Tyrosine metabolism: 2, 0
- Propanoate metabolism: 2, 4
- Nucleotides: 2, 2
- Thiamine metabolism: 2, 1
- Redox Metabolism: 2, 3
- Glycine, serine and threonine metabolism: 2, 3
- Other Amino Acid Metabolism: 2, 3
- Secondary transporters: 2, 0
- Folate biosynthesis: 2, 2
- Riboflavin metabolism: 2, 2
- Fructose and mannose metabolism: 2, 2
- Biomass and maintenance functions: 2, 3
- Benzoate degradation: 1, 2
- Vitamins & Cofactor Biosynthesis: 1, 2
- Alternate Carbon, Butanediol Metabolism: 1, 3
- Pyruvate Met: 1, 1
- Purine metabolism (De novo): 1, 2
- Stickland Reaction: 1, 1
- ARG transport: 1, 1
- Cellulose Metabolism: 1, 1
- Fatty Acid Metabolism: 1, 0
- Fatty acid synthesis: 1, 0
- Methane metabolism: 1, 3
- Wood Ljungadhl Pathway: 1, 1
- Iron uptake and metabolism: 1, 0
- Photosynthesis: 1, 0
- Respiratory chain: 1, 0
- Glycolysis: 1, 0
- One carbon pool by folate: 1, 2
- Glutathione metabolism: 1, 1
- Nitrite metabolism: 1, 1
- Terpenoid backbone biosynthesis: 1, 1
- Channel-type facilitator: 1, 6
- Laminarine Metabolism: 1, 1
- Nicotinate and nicotinamide metabolism: 1, 1
- Other: 1, 0
- Nitrate Reduction Pathway: 1, 0
- Respiration: 1, 1
- Starch metabolism: 1, 1
- Vitamin B6 metabolism: 1, 1
- Pyridoxine Metabolism: 1, 1
- ATP-driven transport: 1, 0
- Raffinose Metabolism: 1, 2
- Pentose and glucuronate interconversions: 1, 0
- Alanine, aspartate and glutamate metabolism: 1, 1
- Oxidoreduction of electron transfer metabolites: 1, 1
- SUCC transport: 1, 1
- FUM transport: 1, 2
- Cofactor and Prosthetic Group Metabolism: 1, 2
- Tryptophan metabolism: 1, 2

Biomass reaction Biomass reaction: 0.000215957 10-Formyltetrahydrofolate + 0.497466 L-Alanine + 0.000215957 S-Adenosyl-L-methionine + 0.286451 L-Arginine + 0.233442 L-Asparagine + 0.233442 L-Aspartate + 52.4155 ATP + 0.00504062 Calcium + 0.00504062 Chloride + 0.000557809 Coenzyme A + 9.68419e-05 Co2+ + 0.129292 CTP + 0.000686609 Cu2+ + 0.0886878 L-Cysteine + 0.0253397 DATP + 0.0261638 DCTP + 0.0261638 DGTP + 0.0253397 DTTP + 0.000215957 Flavin adenine dinucleotide oxidized + 0.00650293 Fe2+ + 0.00756142 Fe3+ + 0.254849 L-Glutamine + 0.254849 L-Glutamate + 0.59329 Glycine + 0.208303 GTP + 47.0666 H2O + 0.0917461 L-Histidine + 0.281354 L-Isoleucine + 0.189029 Potassium + 0.436303 L-Leucine + 0.332324 L-Lysine + 0.148832 L-Methionine + 0.00840103 Magnesium + 0.000215957 5,10-Methylenetetrahydrofolate + 0.000669178 Mn2+ + 9.68419e-05 Menaquinol 8 + 0.00177318 Nicotinamide adenine dinucleotide + 0.000432883 Nicotinamide adenine dinucleotide phosphate + 0.179414 L-Phenylalanine + 0.214074 L-Proline + 0.000215957 Pyridoxal 5'-phosphate + 0.000215957 Riboflavin + 0.208977 L-Serine + 0.004201 Sulfate + 0.000215957 5,6,7,8-Tetrahydrofolate + 0.000215957 Thiamine diphosphate + 0.245675 L-Threonine + 0.0550478 L-Tryptophan + 0.133541 L-Tyrosine + 0.0968419 Undecaprenyl-diphospho-N-acetylmuramoyl-(N-acetylglucosamine)-L-ala-D-glu-meso-2,6-diaminopimeloyl-D-ala-D-ala + 0.139553 UTP + 0.409798 L-Valine + 0.000330231 Zinc => 52.2462 ADP + 52.2462 H+ + 52.242 Phosphate + 0.749462 Diphosphate